Organism: Yoonia vestfoldensis. Proteins placed by automatic annotation (unreviewed entries).

Sub-pathway: pyridoxal 5'-phosphate from pyridoxine 5'-phosphate
Step 1 of 1: pyridoxal 5'-phosphate synthase (EC 1.4.3.5). Genes: pdxH (LOKVESSMR4R_01260, A0A1Y0EAD4)
  pyridoxine 5'-phosphate + O2 = pyridoxal 5'-phosphate + H2O2 [RHEA:15149]
  pyridoxamine 5'-phosphate + O2 + H2O = pyridoxal 5'-phosphate + H2O2 + NH4(+) [RHEA:15817]

Pathway: pyridoxal 5'-phosphate salvage (cofactor metabolism) in Yoonia vestfoldensis.
